Organism: Oryza longistaminata

Inferred computationally, by protein orthology, from the curated rice pathway; names of forms and residue numbers follow that pathway's proteins.

Steps:

(1) Lysine decarboxylase
Inputs: L-Lys
Outputs: CO2 + cadaverine
Compartment: cytosol
Catalyst: adenosinemethionine decarboxylase with lysine decarboxylase activity, lysine decarboxylase activity (EC 4.1.1.18)
Where:
  L-Lys = L-lysinium(1+)
  adenosinemethionine decarboxylase with lysine decarboxylase activity = any of KN538894.1_FG052, KN538881.1_FG002

Participating genes (2): KN538881.1_FG002, KN538894.1_FG052

Name of the pathway: Lysine degradation I
Plant Reactome R-OLO-1119446; GO: L-lysine catabolic process (GO:0019477)

Part of: Amino acid catabolism